One subsystem of EMBL GEMs Actinomyces marimammalium DSM 15383, a genome-scale metabolic model of Actinomyces marimammalium DSM 15383: 9 reactions.
The model file names no subsystems; reactions are grouped by the subsystem or pathway that their identifiers have in BiGG, VMH, KEGG or MetaCyc, so a group may be only a fragment of its pathway.

1. FASm220
   3 H+ + (S)-Methylmalonyl-CoA + 2 Nicotinamide adenine dinucleotide phosphate - reduced + Arachidic acid → CO2 + Coenzyme A + H2O + 2 Nicotinamide adenine dinucleotide phosphate + Methyl behenic acid  (cytosol)

2. FASm240
   3 H+ + (S)-Methylmalonyl-CoA + 2 Nicotinamide adenine dinucleotide phosphate - reduced + Methyl behenic acid → CO2 + Coenzyme A + H2O + 2 Nicotinamide adenine dinucleotide phosphate + Dimethyl lignoceric acid  (cytosol)

3. FASm260
   3 H+ + (S)-Methylmalonyl-CoA + 2 Nicotinamide adenine dinucleotide phosphate - reduced + Dimethyl lignoceric acid → CO2 + Coenzyme A + H2O + 2 Nicotinamide adenine dinucleotide phosphate + Tri-methyl hexacosanoate  (cytosol)

4. FASm280
   3 H+ + (S)-Methylmalonyl-CoA + 2 Nicotinamide adenine dinucleotide phosphate - reduced + Tri-methyl hexacosanoate → CO2 + Coenzyme A + H2O + 2 Nicotinamide adenine dinucleotide phosphate + Tetra-methyl octacosanoate  (cytosol)

5. PDIMAS
   2 H+ + 2 Tetra-methyl octacosanoate + Phthiocerol A → 2 H2O + Phthiocerol dimycocerosate A (Mtb)  (cytosol)

6. PREPTHS
   14 H+ + 2 Malonyl-CoA + 2 (S)-Methylmalonyl-CoA + 10 Nicotinamide adenine dinucleotide phosphate - reduced + Eicosanoyl-ACP (n-C20:0) → 2 CO2 + 4 Coenzyme A + 5 H2O + 10 Nicotinamide adenine dinucleotide phosphate + Phthiocerol precursor bound ACP  (cytosol)

7. PREPHACPH
   H2O + Phthiocerol precursor bound ACP → Acyl carrier protein + H+ + Phthiocerol precursor  (cytosol)

8. PHTHDLS
   H+ + Phthiocerol precursor → CO2 + Phthiodolone  (cytosol)

9. PHTHS
   S-Adenosyl-L-methionine + Nicotinamide adenine dinucleotide phosphate - reduced + Phthiodolone → S-Adenosyl-L-homocysteine + Nicotinamide adenine dinucleotide phosphate + Phthiocerol A  (cytosol)

Subsystem: Membrane Metabolism